Pathway: Nucleotide excision repair - Herminiimonas arsenicoxydans
KEGG pathway har03420
Organism: Herminiimonas arsenicoxydans (Prokaryotes > Bacteria > Betaproteobacteria > Herminiimonas)
The steps and any description are KEGG's general ones. This genome's genes are matched to them by orthology.
Class: Genetic Information Processing > Replication and repair

[Genes]
  mfd (HEAR1914): Transcription-repair-coupling factor (TRCF) (ATP-dependent helicase Mfd) [K03723; EC 5.6.2.4]
  uvrA2 (HEAR3098): UvrABC system protein A (UvrA protein) (Excinuclease ABC subunit A) [K03701]
  uvrA1 (HEAR2032): UvrABC system protein A (UvrA protein) (Excinuclease ABC subunit A) [K03701]
  uvrB2 (HEAR2243): UvrABC system protein B (Protein uvrB) (Excinuclease ABC subunit B) [K03702]
  uvrB1 (HEAR2045): UvrABC system protein B (Protein uvrB) (Excinuclease ABC subunit B) [K03702]
  uvrC1 (HEAR2057): UvrABC system protein C (Protein uvrC) (Excinuclease ABC subunit C) [K03703]
  uvrD (HEAR0265): DNA helicase II [K03657; EC 5.6.2.4]
  HEAR2199: putative DNA helicase II [K03657; EC 5.6.2.4]
  HEAR1998: putative DNA helicase II [K03657; EC 5.6.2.4]
  polA (HEAR0269): DNA polymerase I (POL I) [K02335; EC 2.7.7.7]
  ligA (HEAR1328): DNA ligase (Polydeoxyribonucleotide synthase [NAD+]) [K01972; EC 6.5.1.2]
